Clusters of the STRING functional association network
Organism: Sphaceloma murrayae

Mixed, incl. Creatinase/Aminopeptidase P/Spt16, N-terminal, and Peptidase S9, serine active site: CAC42_1366 (Aspartyl aminopeptidase); CAC42_2635 (Pyroglutamyl-peptidase 1); CAC42_2160 (AMP_N domain-containing protein); CAC42_5495 (Cysteine proteinase 1, mitochondrial); CAC42_862 (Uncharacterized protein); CAC42_6445 (AMP_N domain-containing protein); CAC42_4846 (Uncharacterized protein); CAC42_4046 (Uncharacterized protein); CAC42_7604 (AMP_N domain-containing protein); CAC42_5138 (Uncharacterized protein); CAC42_5842 (SAS4 domain-containing protein); CAC42_3502 (Uncharacterized protein)
Proteasome regulatory particle, base subcomplex: CAC42_2347 (PCI domain-containing protein); CAC42_4209 (26S protease regulatory subunit 8); CAC42_3596 (26S protease regulatory subunit 7); CAC42_5321 (26S proteasome regulatory subunit RPN1); CAC42_1146 (26S protease regulatory subunit 6B)
Peptidase S9, serine active site, and Creatinase/Aminopeptidase P/Spt16, N-terminal: CAC42_862 (Uncharacterized protein); CAC42_6445 (AMP_N domain-containing protein); CAC42_4846 (Uncharacterized protein); CAC42_4046 (Uncharacterized protein); CAC42_5138 (Uncharacterized protein); CAC42_5842 (SAS4 domain-containing protein)
Peptidase M3A/M3B, and Peptidase M16, C-terminal: CAC42_6555 (Saccharolysin); CAC42_6372 (Saccharolysin); CAC42_3183 (Uncharacterized protein); CAC42_3170 (Mitochondrial presequence protease); CAC42_1148 (Mitochondrial intermediate peptidase)
Mixed, incl. Endoplasmic reticulum vesicle transporter, and Aconitate decarboxylase activity: CAC42_147 (Uncharacterized protein); CAC42_4795 (Stress-response A/B barrel domain-containing protein); CAC42_3971 (Uncharacterized protein); CAC42_1835 (Protein DSF2); CAC42_7824 (Vacuolar protein sorting-associated protein 72); CAC42_350 (Meiotically up-regulated protein 137 protein); CAC42_3498 (Uncharacterized protein)
Cellular response to aldehyde, and Ethanol oxidation: CAC42_4614 (Putative glutathione-dependent formaldehyde-activating enzyme); CAC42_5175 (Uncharacterized protein); CAC42_5207 (PKS_ER domain-containing protein); CAC42_5672 (S-(hydroxymethyl)glutathione dehydrogenase); CAC42_1238 (S-formylglutathione hydrolase)
Mixed, incl. Beta-glucan synthesis-associated protein Skn1/Kre6/Sbg1, and (1->6)-beta-D-glucan metabolic process: CAC42_6782 (Arginine-tRNA ligase); CAC42_1656 (Protein ROT1); CAC42_4219 (Uncharacterized protein); CAC42_6446 (KRE9 domain-containing protein); CAC42_4791 (GH16 domain-containing protein); CAC42_4696 (GH16 domain-containing protein); CAC42_7186 (Uncharacterized protein); CAC42_3031 (DUF4604 domain-containing protein); CAC42_5073 (NADH dehydrogenase subunit 3, mitochondrion); CAC42_1784 (Lethal(2) giant larvae SRO7); CAC42_7527 (CRAL-TRIO domain-containing protein); CAC42_365 (Uncharacterized protein); CAC42_3391 (Uncharacterized protein)
Beta-glucan synthesis-associated protein Skn1/Kre6/Sbg1, and (1->6)-beta-D-glucan metabolic process: CAC42_1656 (Protein ROT1); CAC42_6446 (KRE9 domain-containing protein); CAC42_4791 (GH16 domain-containing protein); CAC42_4696 (GH16 domain-containing protein); CAC42_7186 (Uncharacterized protein)
Mixed, incl. N-terminal protein amino acid methylation, and Ribosome biogenesis in eukaryotes: CAC42_6782 (Arginine-tRNA ligase); CAC42_3031 (DUF4604 domain-containing protein); CAC42_1784 (Lethal(2) giant larvae SRO7); CAC42_7527 (CRAL-TRIO domain-containing protein); CAC42_365 (Uncharacterized protein)
Proteasome accessory complex: CAC42_754 (26S protease regulatory subunit 4); CAC42_5139 (VWFA domain-containing protein); CAC42_2603 (26S protease regulatory subunit 6A); CAC42_296 (CSN8_PSD8_EIF3K domain-containing protein); CAC42_1093 (PCI domain-containing protein); CAC42_1275 (MPN domain-containing protein)
Mixed, incl. Coenzyme A biosynthetic process, and Serine hydrolase FSH: CAC42_6518 (Pheromone-processing carboxypeptidase KEX1); CAC42_6661 (Flavoprotein domain-containing protein); CAC42_6781 (CTP_transf_like domain-containing protein); CAC42_3804 (Dihydrofolate reductase); CAC42_3806 (Dihydrofolate reductase); CAC42_2638 (PRK domain-containing protein); CAC42_2257 (3-methyl-2-oxobutanoate hydroxymethyltransferase); CAC42_2255 (Flavoprotein domain-containing protein); CAC42_219 (Uncharacterized protein); CAC42_4833 (Regulator of drug sensitivity 2); CAC42_4834 (Uncharacterized protein); CAC42_4894 (Transcription factor bHLH90); CAC42_5074 (Pantothenate kinase); CAC42_5337 (Pantoate--beta-alanine ligase); CAC42_7412 (Uncharacterized protein); CAC42_7420 (DFP domain-containing protein); CAC42_5806 (BTB domain-containing protein); CAC42_1118 (FSH1 domain-containing protein); CAC42_408 (EAF domain-containing protein)
Coenzyme A biosynthetic process, and Pantothenate metabolic process: CAC42_6518 (Pheromone-processing carboxypeptidase KEX1); CAC42_6661 (Flavoprotein domain-containing protein); CAC42_6781 (CTP_transf_like domain-containing protein); CAC42_2638 (PRK domain-containing protein); CAC42_2257 (3-methyl-2-oxobutanoate hydroxymethyltransferase); CAC42_2255 (Flavoprotein domain-containing protein); CAC42_219 (Uncharacterized protein); CAC42_4894 (Transcription factor bHLH90); CAC42_5074 (Pantothenate kinase); CAC42_5337 (Pantoate--beta-alanine ligase); CAC42_7412 (Uncharacterized protein); CAC42_7420 (DFP domain-containing protein)
Coenzyme A biosynthesis: CAC42_6661 (Flavoprotein domain-containing protein); CAC42_6781 (CTP_transf_like domain-containing protein); CAC42_219 (Uncharacterized protein); CAC42_5074 (Pantothenate kinase); CAC42_7420 (DFP domain-containing protein)
Macromolecule methylation, and 2OG-Fe(II) oxygenase superfamily: CAC42_1330 (tRNA (Guanine-N(7)-)-methyltransferase); CAC42_1720 (Flavodoxin-like domain-containing protein); CAC42_2047 (TYW3 domain-containing protein); CAC42_8227 (Carnosine N-methyltransferase); CAC42_680 (Uncharacterized protein); CAC42_762 (General alpha-glucoside permease); CAC42_838 (MINDY_DUB domain-containing protein); CAC42_6373 (Diaminohydroxyphosphoribosylamino-pyrimidine deaminase); EFM4 (Protein-lysine N-methyltransferase EFM4); CAC42_6464 (Uncharacterized protein); CAC42_281 (Fe2OG dioxygenase domain-containing protein); CAC42_117 (Protein N-methyltransferase nnt1); CAC42_61 (Ribosomal lysine N-methyltransferase 4); CAC42_4691 (Uncharacterized protein); CAC42_7229 (Arginine N-methyltransferase 2); CAC42_6940 (U3 small nucleolar RNA-associated protein 15); CAC42_7010 (Uncharacterized protein); CAC42_7033 (3-hydroxyacyl-CoA dehydrogenase type-2); CAC42_21 (Methyltransferase-like protein); CAC42_3174 (Multifunctional methyltransferase subunit trm112); CAC42_6134 (JmjC domain-containing protein); CAC42_6146 (Uncharacterized protein); CAC42_6254 (tRNA wybutosine-synthesizing protein 2); CAC42_6293 (Uncharacterized protein); CAC42_5176 (25S rRNA (Uridine-N(3))-methyltransferase); CAC42_5388 (Uncharacterized protein); CAC42_5329 (Serine/threonine-protein kinase CLA4); CAC42_7290 (tRNA(His) guanylyltransferase); CAC42_7361 (Protein arginine N-methyltransferase SFM1); EFM6 (Protein-lysine N-methyltransferase EFM6); CAC42_5578 (Protein STB3); CAC42_5971 (Protein-lysine N-methyltransferase rrg1); CAC42_2845 (L10-interacting MYB domain-containing protein); CAC42_3363 (Uncharacterized protein); CAC42_3438 (Uncharacterized protein); CAC42_1019 (SAM-dependent MTase TRM10-type domain-containing protein); CAC42_1066 (Uncharacterized protein); CAC42_1116 (Kelch repeat-containing protein 3); EFM5 (Protein-lysine N-methyltransferase EFM5); CAC42_1172 (Protein-L-isoaspartate O-methyltransferase); CAC42_1182 (rRNA adenine N(6)-methyltransferase); CAC42_989 (Uncharacterized protein); CAC42_993 (Protein-lysine N-methyltransferase rrg1); CAC42_1563 (Uncharacterized protein); CAC42_454 (S1-like domain-containing protein); CAC42_512 (Fe2OG dioxygenase domain-containing protein)
Mixed, incl. Lysine N-methyltransferase activity, and Cysteine-type exopeptidase activity: CAC42_8227 (Carnosine N-methyltransferase); CAC42_680 (Uncharacterized protein); CAC42_838 (MINDY_DUB domain-containing protein); CAC42_6373 (Diaminohydroxyphosphoribosylamino-pyrimidine deaminase); EFM4 (Protein-lysine N-methyltransferase EFM4); CAC42_117 (Protein N-methyltransferase nnt1); CAC42_61 (Ribosomal lysine N-methyltransferase 4); CAC42_7229 (Arginine N-methyltransferase 2); CAC42_6940 (U3 small nucleolar RNA-associated protein 15); CAC42_7010 (Uncharacterized protein); CAC42_21 (Methyltransferase-like protein); CAC42_6293 (Uncharacterized protein); CAC42_5176 (25S rRNA (Uridine-N(3))-methyltransferase); CAC42_7290 (tRNA(His) guanylyltransferase); CAC42_7361 (Protein arginine N-methyltransferase SFM1); EFM6 (Protein-lysine N-methyltransferase EFM6); CAC42_5971 (Protein-lysine N-methyltransferase rrg1); CAC42_2845 (L10-interacting MYB domain-containing protein); CAC42_3438 (Uncharacterized protein); CAC42_1116 (Kelch repeat-containing protein 3); EFM5 (Protein-lysine N-methyltransferase EFM5); CAC42_1182 (rRNA adenine N(6)-methyltransferase); CAC42_989 (Uncharacterized protein); CAC42_993 (Protein-lysine N-methyltransferase rrg1); CAC42_454 (S1-like domain-containing protein)
Mixed, incl. Lysine methyltransferase, and tRNA (cytosine-3-)-methyltransferase activity: CAC42_680 (Uncharacterized protein); EFM4 (Protein-lysine N-methyltransferase EFM4); CAC42_117 (Protein N-methyltransferase nnt1); CAC42_7229 (Arginine N-methyltransferase 2); CAC42_6940 (U3 small nucleolar RNA-associated protein 15); CAC42_7010 (Uncharacterized protein); CAC42_21 (Methyltransferase-like protein); CAC42_5176 (25S rRNA (Uridine-N(3))-methyltransferase); CAC42_7290 (tRNA(His) guanylyltransferase); CAC42_7361 (Protein arginine N-methyltransferase SFM1); EFM6 (Protein-lysine N-methyltransferase EFM6); CAC42_5971 (Protein-lysine N-methyltransferase rrg1); CAC42_3438 (Uncharacterized protein); CAC42_1116 (Kelch repeat-containing protein 3); EFM5 (Protein-lysine N-methyltransferase EFM5); CAC42_1182 (rRNA adenine N(6)-methyltransferase); CAC42_989 (Uncharacterized protein); CAC42_993 (Protein-lysine N-methyltransferase rrg1); CAC42_454 (S1-like domain-containing protein)
Mixed, incl. Lysine methyltransferase, and Exonuclease: CAC42_680 (Uncharacterized protein); EFM4 (Protein-lysine N-methyltransferase EFM4); CAC42_117 (Protein N-methyltransferase nnt1); CAC42_5176 (25S rRNA (Uridine-N(3))-methyltransferase); CAC42_7361 (Protein arginine N-methyltransferase SFM1); EFM6 (Protein-lysine N-methyltransferase EFM6); CAC42_5971 (Protein-lysine N-methyltransferase rrg1); CAC42_3438 (Uncharacterized protein); EFM5 (Protein-lysine N-methyltransferase EFM5); CAC42_989 (Uncharacterized protein); CAC42_993 (Protein-lysine N-methyltransferase rrg1)
Lysine methyltransferase, and Methyltransferase domain: CAC42_680 (Uncharacterized protein); EFM4 (Protein-lysine N-methyltransferase EFM4); CAC42_117 (Protein N-methyltransferase nnt1); EFM6 (Protein-lysine N-methyltransferase EFM6); EFM5 (Protein-lysine N-methyltransferase EFM5); CAC42_989 (Uncharacterized protein)
Mixed, incl. tRNA (cytosine-3-)-methyltransferase activity, and Creatine metabolism: CAC42_7229 (Arginine N-methyltransferase 2); CAC42_6940 (U3 small nucleolar RNA-associated protein 15); CAC42_7010 (Uncharacterized protein); CAC42_21 (Methyltransferase-like protein); CAC42_7290 (tRNA(His) guanylyltransferase); CAC42_1116 (Kelch repeat-containing protein 3); CAC42_1182 (rRNA adenine N(6)-methyltransferase); CAC42_454 (S1-like domain-containing protein)
Cysteine-type exopeptidase activity, and Peptidyl-lysine monomethylation: CAC42_8227 (Carnosine N-methyltransferase); CAC42_838 (MINDY_DUB domain-containing protein); CAC42_6373 (Diaminohydroxyphosphoribosylamino-pyrimidine deaminase); CAC42_61 (Ribosomal lysine N-methyltransferase 4); CAC42_6293 (Uncharacterized protein); CAC42_2845 (L10-interacting MYB domain-containing protein)
Mixed, incl. Wybutosine metabolic process, and 2OG-Fe(II) oxygenase superfamily: CAC42_1330 (tRNA (Guanine-N(7)-)-methyltransferase); CAC42_1720 (Flavodoxin-like domain-containing protein); CAC42_2047 (TYW3 domain-containing protein); CAC42_762 (General alpha-glucoside permease); CAC42_6464 (Uncharacterized protein); CAC42_281 (Fe2OG dioxygenase domain-containing protein); CAC42_4691 (Uncharacterized protein); CAC42_7033 (3-hydroxyacyl-CoA dehydrogenase type-2); CAC42_3174 (Multifunctional methyltransferase subunit trm112); CAC42_6134 (JmjC domain-containing protein); CAC42_6146 (Uncharacterized protein); CAC42_6254 (tRNA wybutosine-synthesizing protein 2); CAC42_5388 (Uncharacterized protein); CAC42_5329 (Serine/threonine-protein kinase CLA4); CAC42_5578 (Protein STB3); CAC42_3363 (Uncharacterized protein); CAC42_1019 (SAM-dependent MTase TRM10-type domain-containing protein); CAC42_1066 (Uncharacterized protein); CAC42_1172 (Protein-L-isoaspartate O-methyltransferase); CAC42_1563 (Uncharacterized protein); CAC42_512 (Fe2OG dioxygenase domain-containing protein)
Mixed, incl. Wybutosine metabolic process, and 2OG-Fe(II) oxygenase superfamily: CAC42_1330 (tRNA (Guanine-N(7)-)-methyltransferase); CAC42_1720 (Flavodoxin-like domain-containing protein); CAC42_2047 (TYW3 domain-containing protein); CAC42_6464 (Uncharacterized protein); CAC42_281 (Fe2OG dioxygenase domain-containing protein); CAC42_3174 (Multifunctional methyltransferase subunit trm112); CAC42_6134 (JmjC domain-containing protein); CAC42_6146 (Uncharacterized protein); CAC42_6254 (tRNA wybutosine-synthesizing protein 2); CAC42_5329 (Serine/threonine-protein kinase CLA4); CAC42_5578 (Protein STB3); CAC42_3363 (Uncharacterized protein); CAC42_1066 (Uncharacterized protein); CAC42_1172 (Protein-L-isoaspartate O-methyltransferase); CAC42_512 (Fe2OG dioxygenase domain-containing protein)
2OG-Fe(II) oxygenase superfamily, and eRF1 methyltransferase complex: CAC42_1330 (tRNA (Guanine-N(7)-)-methyltransferase); CAC42_281 (Fe2OG dioxygenase domain-containing protein); CAC42_3174 (Multifunctional methyltransferase subunit trm112); CAC42_5578 (Protein STB3); CAC42_1066 (Uncharacterized protein); CAC42_512 (Fe2OG dioxygenase domain-containing protein)
Wybutosine metabolic process, and Protein repair: CAC42_1720 (Flavodoxin-like domain-containing protein); CAC42_2047 (TYW3 domain-containing protein); CAC42_6134 (JmjC domain-containing protein); CAC42_6254 (tRNA wybutosine-synthesizing protein 2); CAC42_5329 (Serine/threonine-protein kinase CLA4); CAC42_1172 (Protein-L-isoaspartate O-methyltransferase)
MatE, and tRNA (guanine-N1-)-methyltransferase activity: CAC42_4691 (Uncharacterized protein); CAC42_7033 (3-hydroxyacyl-CoA dehydrogenase type-2); CAC42_5388 (Uncharacterized protein); CAC42_1019 (SAM-dependent MTase TRM10-type domain-containing protein); CAC42_1563 (Uncharacterized protein)
Mixed, incl. Protein polyubiquitination, and ISG15 antiviral mechanism: CAC42_3240 (N-acetyltransferase domain-containing protein); CAC42_6791 (Uncharacterized protein); CAC42_3720 (RBR-type E3 ubiquitin transferase); CAC42_6783 (Uncharacterized protein); CAC42_6792 (Uncharacterized protein); CAC42_2614 (Uncharacterized protein); CAC42_2671 (Uncharacterized protein); CAC42_8184 (DNA-directed RNA polymerase III subunit rpc1); CAC42_4118 (RBR-type E3 ubiquitin transferase); CAC42_4119 (RBR-type E3 ubiquitin transferase); CAC42_4257 (3-oxoacyl); CAC42_828 (WHIM1 domain-containing protein); CAC42_1951 (Uncharacterized protein); CAC42_4799 (Uncharacterized protein); CAC42_4745 (RBR-type E3 ubiquitin transferase); CAC42_4806 (GYF domain-containing protein mpd2); CAC42_8077 (N-acetyltransferase domain-containing protein); CAC42_3082 (Uncharacterized protein); CAC42_3906 (Uncharacterized protein); CAC42_7584 (UPF0648 protein); CAC42_5224 (Uncharacterized protein); CAC42_1791 (Uncharacterized protein); CAC42_6078 (Hybrid signal transduction histidine kinase J); CAC42_2568 (Anaphase-promoting complex subunit 13); CAC42_5684 (Uncharacterized protein); CAC42_5976 (Uncharacterized protein); CAC42_3453 (Uncharacterized protein); CAC42_3485 (Protection of telomeres protein 1)
Mixed, incl. TRIAD supradomain, and ISG15 antiviral mechanism: CAC42_3240 (N-acetyltransferase domain-containing protein); CAC42_6791 (Uncharacterized protein); CAC42_3720 (RBR-type E3 ubiquitin transferase); CAC42_6783 (Uncharacterized protein); CAC42_2671 (Uncharacterized protein); CAC42_4118 (RBR-type E3 ubiquitin transferase); CAC42_4119 (RBR-type E3 ubiquitin transferase); CAC42_4257 (3-oxoacyl); CAC42_828 (WHIM1 domain-containing protein); CAC42_4745 (RBR-type E3 ubiquitin transferase); CAC42_4806 (GYF domain-containing protein mpd2); CAC42_8077 (N-acetyltransferase domain-containing protein); CAC42_3906 (Uncharacterized protein); CAC42_5224 (Uncharacterized protein); CAC42_1791 (Uncharacterized protein); CAC42_6078 (Hybrid signal transduction histidine kinase J); CAC42_5976 (Uncharacterized protein); CAC42_3453 (Uncharacterized protein); CAC42_3485 (Protection of telomeres protein 1)
TRIAD supradomain, and AKT phosphorylates targets in the cytosol: CAC42_6791 (Uncharacterized protein); CAC42_3720 (RBR-type E3 ubiquitin transferase); CAC42_6783 (Uncharacterized protein); CAC42_4118 (RBR-type E3 ubiquitin transferase); CAC42_4119 (RBR-type E3 ubiquitin transferase); CAC42_4257 (3-oxoacyl); CAC42_828 (WHIM1 domain-containing protein); CAC42_4745 (RBR-type E3 ubiquitin transferase); CAC42_5224 (Uncharacterized protein); CAC42_5976 (Uncharacterized protein)
IBR domain, and Positive regulation of ubiquitin-dependent protein catabolic process: CAC42_6783 (Uncharacterized protein); CAC42_4118 (RBR-type E3 ubiquitin transferase); CAC42_4119 (RBR-type E3 ubiquitin transferase); CAC42_4257 (3-oxoacyl); CAC42_4745 (RBR-type E3 ubiquitin transferase)
ISG15 antiviral mechanism, and GYF domain: CAC42_4806 (GYF domain-containing protein mpd2); CAC42_3906 (Uncharacterized protein); CAC42_1791 (Uncharacterized protein); CAC42_3453 (Uncharacterized protein); CAC42_3485 (Protection of telomeres protein 1)
Proteasome subunit: CAC42_1380 (Proteasome subunit alpha type); CAC42_2157 (Proteasome subunit alpha type); CAC42_4130 (Proteasome subunit alpha type); CAC42_3186 (Proteasome subunit beta type-6); CAC42_3114 (Proteasome subunit beta); CAC42_3196 (3'-5' exonuclease domain-containing protein); CAC42_8 (Proteasome subunit alpha type); CAC42_25 (Proteasome subunit beta); CAC42_3911 (Pr_beta_C domain-containing protein); CAC42_6071 (Proteasome subunit beta); CAC42_2950 (Proteasome subunit beta); CAC42_1268 (Proteasome subunit alpha type)
Nuclear speck: CAC42_2614 (Uncharacterized protein); CAC42_4799 (Uncharacterized protein); CAC42_7584 (UPF0648 protein); CAC42_2568 (Anaphase-promoting complex subunit 13); CAC42_5684 (Uncharacterized protein)
Iron chaperone activity, and RTA-like protein: CAC42_1328 (Uncharacterized protein); CAC42_2026 (AAA domain-containing protein); CAC42_2265 (Uncharacterized protein); CAC42_5696 (Uncharacterized protein); CAC42_5697 (Uncharacterized protein); CAC42_2748 (Mitochondrial inner membrane i-AAA protease supercomplex subunit YME1)
Mixed, incl. methylated-DNA-[protein]-cysteine S-methyltransferase activity, and O-methyltransferase domain: CAC42_1337 (Uncharacterized protein); CAC42_6850 (Sterigmatocystin 8-O-methyltransferase); CAC42_6847 (Sterigmatocystin 8-O-methyltransferase); CAC42_6722 (Cupin_2 domain-containing protein); CAC42_5466 (Uncharacterized protein); CAC42_814 (Uncharacterized protein); CAC42_845 (F-box protein pof12); CAC42_712 (Uncharacterized protein); CAC42_4335 (Sterigmatocystin 8-O-methyltransferase); CAC42_4427 (Cytochrome c peroxidase, mitochondrial); AIM41 (Altered inheritance of mitochondria protein 41); CAC42_4541 (Uncharacterized protein); CAC42_6420 (Ubiquinone biosynthesis O-methyltransferase); CAC42_4724 (Calcipressin-like protein); CAC42_7220 (Uncharacterized protein); CAC42_7243 (Spermidine synthase); CAC42_3103 (Methyltransf_11 domain-containing protein); CAC42_6178 (Inositol phoshorylceramide synthase regulatory subunit kei1); CAC42_316 (Uncharacterized protein); CAC42_339 (Altered inheritance of mitochondria protein 19); CAC42_2897 (Sterigmatocystin 8-O-methyltransferase); CAC42_3422 (Uncharacterized protein)
Mixed, incl. Glycosphingolipid metabolic process, and Inositol phosphoceramide synthase complex: CAC42_1337 (Uncharacterized protein); CAC42_6722 (Cupin_2 domain-containing protein); CAC42_5466 (Uncharacterized protein); CAC42_814 (Uncharacterized protein); CAC42_712 (Uncharacterized protein); CAC42_4427 (Cytochrome c peroxidase, mitochondrial); AIM41 (Altered inheritance of mitochondria protein 41); CAC42_4724 (Calcipressin-like protein); CAC42_3103 (Methyltransf_11 domain-containing protein); CAC42_6178 (Inositol phoshorylceramide synthase regulatory subunit kei1); CAC42_339 (Altered inheritance of mitochondria protein 19)
Mixed, incl. Aspartyl/glutamyl-tRNA amidotransferase subunit B-like, and ubiE/COQ5 methyltransferase family: CAC42_6722 (Cupin_2 domain-containing protein); CAC42_5466 (Uncharacterized protein); AIM41 (Altered inheritance of mitochondria protein 41); CAC42_3103 (Methyltransf_11 domain-containing protein); CAC42_339 (Altered inheritance of mitochondria protein 19)
methylated-DNA-[protein]-cysteine S-methyltransferase activity, and O-methyltransferase domain: CAC42_6850 (Sterigmatocystin 8-O-methyltransferase); CAC42_6847 (Sterigmatocystin 8-O-methyltransferase); CAC42_845 (F-box protein pof12); CAC42_4335 (Sterigmatocystin 8-O-methyltransferase); CAC42_4541 (Uncharacterized protein); CAC42_6420 (Ubiquinone biosynthesis O-methyltransferase); CAC42_7220 (Uncharacterized protein); CAC42_7243 (Spermidine synthase); CAC42_316 (Uncharacterized protein); CAC42_3422 (Uncharacterized protein)
O-methyltransferase domain: CAC42_6850 (Sterigmatocystin 8-O-methyltransferase); CAC42_6847 (Sterigmatocystin 8-O-methyltransferase); CAC42_4335 (Sterigmatocystin 8-O-methyltransferase); CAC42_6420 (Ubiquinone biosynthesis O-methyltransferase); CAC42_7243 (Spermidine synthase)
Mostly uncharacterized, incl. GID complex, and Cell adhesion: CAC42_6520 (Uncharacterized protein); CAC42_3295 (Uncharacterized protein); CAC42_1383 (Uncharacterized protein); CAC42_1443 (Alpha-mannosidase); CAC42_1434 (BED-type domain-containing protein); CAC42_3732 (UPF0676 protein); CAC42_6732 (Uncharacterized protein); CAC42_6876 (UBR-type domain-containing protein); SEY1 (Protein SEY1); CAC42_1634 (Glyco_hydro_85 domain-containing protein); CAC42_2247 (Reticulon-like protein); CAC42_616 (Protein YOP1); CAC42_676 (Perilipin-3); CAC42_836 (SGNH_hydro domain-containing protein); CAC42_4193 (Protein transport protein yip1); CAC42_4281 (Protein SIP5); CAC42_6321 (Uncharacterized protein); CAC42_6385 (Protein YIP4); CAC42_4464 (Uncharacterized protein); CAC42_6409 (Phosphatidylglycerol/phosphatidylinositol transfer protein); CAC42_84 (DUF676 domain-containing protein); CAC42_4672 (Ubiquitin-activating enzyme E1-like); CAC42_283 (WD_REPEATS_REGION domain-containing protein); CAC42_284 (CTLH domain-containing protein); CAC42_4761 (B30.2/SPRY domain-containing protein); CAC42_4673 (Uncharacterized protein); CAC42_4948 (Uncharacterized protein); CAC42_4944 (Protein YIP); CAC42_7232 (Zinc_ribbon_10 domain-containing protein); CAC42_7059 (Uncharacterized protein); CAC42_7076 (SDO1-like protein); CAC42_3121 (NFX1-type zinc finger-containing protein 1); CAC42_3120 (PRA1 family protein); CAC42_7573 (Metal tolerance protein 9); CAC42_6150 (E3 ubiquitin-protein ligase CCNB1IP1); CAC42_5110 (ATP-dependent (S)-NAD(P)H-hydrate dehydratase); CAC42_5177 (Uncharacterized protein); CAC42_5244 (Protein yippee-like); CAC42_5356 (Glucose-induced degradation protein 8); CAC42_7725 (Uncharacterized protein); CAC42_7964 (Mitochondrial escape protein 2); CAC42_5686 (Uncharacterized protein); CAC42_5734 (Ribonuclease T2); CAC42_5719 (Uncharacterized protein); CAC42_5819 (Uncharacterized protein); CAC42_5829 (Golgi apparatus membrane protein TVP23); CAC42_5918 (Repressed by EFG1 protein 1); CAC42_3402 (Uncharacterized protein); CAC42_1025 (Uncharacterized protein); CAC42_1030 (AMMECR1 domain-containing protein); CAC42_1072 (Uncharacterized protein); CAC42_939 (Uncharacterized protein); CAC42_979 (Uncharacterized protein); CAC42_1512 (Rab guanine nucleotide exchange factor SEC2); CAC42_397 (AmmeMemoRadiSam system protein B); CAC42_559 (Uncharacterized protein)
